Organism: Aquabacterium olei NBRC 110486, genome GCF_003100395.1 (Betaproteobacteria); 6 of 8 orthologous groups of one pathway present.

- Zwf, Glucose-6-phosphate dehydrogenase (COG0364; EC 1.1.1.49): DEH84_RS03445 (WP_109034784.1, 487 aa), DEH84_RS11870 (WP_109037041.1, 490 aa)
- Pgl, 6-phosphogluconolactonase (COG0363; EC 3.1.1.31): DEH84_RS11865 (WP_109037040.1, 235 aa)
- Rpe, Ribulose-5-phosphate 3-epimerase (COG0036; EC 5.1.3.1): DEH84_RS00605 (WP_109033830.1, 227 aa)
- RpiA, Ribose 5-phosphate isomerase A (COG0120; EC 5.3.1.6): DEH84_RS09030 (WP_109036558.1, 223 aa)
- TktA, Transketolase (COG0021; EC 2.2.1.1): DEH84_RS02415 (WP_109034446.1, 682 aa)
- TalB, Transaldolase (COG0176; EC 2.2.1.2): DEH84_RS03450 (WP_109034786.1, 316 aa)
Not found in this genome: Gnd (COG0362), RpiB (COG0698)

Pathway or system: Pentose phosphate pathway.
